16S rRNA modification in Usitatibacter palustris Swamp67

Genome GCF_013003985.1 (Betaproteobacteria); 11 of 16 orthologous groups present.

- RsmA, 16S rRNA A1518 and A1519 N6-dimethyltransferase RsmA/KsgA/DIM1 (COG0030; EC 2.1.1.182): DSM104440_RS02420 (WP_171160429.1, 257 aa)
  adenosine(1518)/adenosine(1519) in 16S rRNA + 4 S-adenosyl-L-methionine = N(6)-dimethyladenosine(1518)/N(6)-dimethyladenosine(1519) in 16S rRNA + 4 S-adenosyl-L-homocysteine + 4 H(+)
- RsmB, 16S rRNA C967 or C1407 C5-methylase, RsmB/RsmF family (COG0144; EC 2.1.1.176): DSM104440_RS04180 (WP_171160811.1, 419 aa)
  cytidine(967) in 16S rRNA + S-adenosyl-L-methionine = 5-methylcytidine(967) in 16S rRNA + S-adenosyl-L-homocysteine + H(+)
- RsmD, 16S rRNA G966 N2-methylase RsmD (COG0742; EC 2.1.1.171): DSM104440_RS02175 (WP_171160380.1, 188 aa)
  guanosine(966) in 16S rRNA + S-adenosyl-L-methionine = N(2)-methylguanosine(966) in 16S rRNA + S-adenosyl-L-homocysteine + H(+)
- RsmE, 16S rRNA U1498 N3-methylase RsmE (COG1385; EC 2.1.1.193): DSM104440_RS16430 (WP_171164508.1, 244 aa)
  uridine(1498) in 16S rRNA + S-adenosyl-L-methionine = N(3)-methyluridine(1498) in 16S rRNA + S-adenosyl-L-homocysteine + H(+)
- RsmG, 16S rRNA G527 N7-methylase RsmG (COG0357; EC 2.1.1.170): DSM104440_RS19150 (WP_171165529.1, 208 aa)
  guanosine(527) in 16S rRNA + S-adenosyl-L-methionine = N(7)-methylguanosine(527) in 16S rRNA + S-adenosyl-L-homocysteine
- RmsH, 16S rRNA C1402 N4-methylase RsmH (COG0275; EC 2.1.1.199): DSM104440_RS03300 (WP_171160586.1, 307 aa)
  cytidine(1402) in 16S rRNA + S-adenosyl-L-methionine = N(4)-methylcytidine(1402) in 16S rRNA + S-adenosyl-L-homocysteine + H(+)
- RsmI, 16S rRNA C1402 (ribose-2'-O) methylase RsmI (COG0313; EC 2.1.1.198): DSM104440_RS03210 (WP_171160572.1, 280 aa), DSM104440_RS10305 (WP_171162307.1, 235 aa)
  cytidine(1402) in 16S rRNA + S-adenosyl-L-methionine = 2'-O-methylcytidine(1402) in 16S rRNA + S-adenosyl-L-homocysteine + H(+)
- RimM, 16S rRNA maturation factor RimM (COG0806): DSM104440_RS17455 (WP_171164901.1, 161 aa)
- RsuA, 16S rRNA U516 or 23S rRNA U2605 pseudouridylate synthase RsuA (COG1187; EC 5.4.99.19): DSM104440_RS04625 (WP_171160896.1, 571 aa), DSM104440_RS06355 (WP_171161202.1, 184 aa), DSM104440_RS10540 (WP_246212152.1, 323 aa)
  uridine(516) in 16S rRNA = pseudouridine(516) in 16S rRNA
- YbeY, 16S rRNA maturation RNase YbeY (COG0319): DSM104440_RS02360 (WP_212758179.1, 143 aa)
- RlmE, 16S rRNA U1369 methylase RlmE/FtsJ (COG0293): DSM104440_RS14760 (WP_171163937.1, 210 aa)
Not found in this genome: RsmC (COG2813), IMP4 (COG2136), Nop10 (COG2260), Tsr3 (COG2042), GAR1 (COG3277)
